L-proline degradation into L-glutamate in Odobenus rosmarus divergens

Class: Amino-acid degradation. Proteins placed by automatic annotation (unreviewed entries).

Sub-pathway: L-glutamate from L-proline
Step 2 of 2: L-glutamate gamma-semialdehyde dehydrogenase (EC 1.2.1.88). Genes: ALDH4A1 (A0A2U3VPP8)
  L-glutamate 5-semialdehyde + NAD(+) + H2O = L-glutamate + NADH + 2 H(+) [RHEA:30235]
